# Methane metabolism - Mammaliicoccus fleurettii
KEGG pathway sff00680
Organism: Mammaliicoccus fleurettii (Prokaryotes > Bacteria > Bacilli > Mammaliicoccus)
The steps and any description are KEGG's general ones. This genome's genes are matched to them by orthology.
Class: Metabolism > Energy metabolism

Methane is metabolized principally by methanotrophs and methanogens in the global carbon cycle. Methanotrophs consume methane as the only source of carbon, while methanogens produce methane as a metabolic byproduct. Methylotrophs, which are microorganisms that can obtain energy for growth by oxidizing one-carbon compounds, such as methanol and methane, are situated between methanotrophs and methanogens. Methanogens can obtain energy for growth by converting a limited number of substrates to methane under anaerobic conditions. Three types of methanogenic pathways are known: CO2 to methane, methanol to methane, and acetate to methane. Methanogens use 2-mercaptoethanesulfonate (CoM; coenzyme M) as the terminal methyl carrier in methanogenesis and have four enzymes for CoM biosynthesis. Coenzyme B-Coenzyme M heterodisulfide reductase (Hdr), requiring for the final reaction steps of methanogenic pathway, is divided into two types: cytoplasmic HdrABC in most methanogens and membrane-bound HdrED in Methanosarcina species. In methanotrophs and methyltrophs methane is oxidized to form formaldehyde, which is at the diverging point for further oxidation to CO2 for energy source and assimilation for biosynthesis. There are three pathways that convert formaldehyde to C2 or C3 compounds: serine pathway, ribulose monophosphate pathway, and xylulose monophosphate pathway. The first two pathways are found in prokaryotes and the third is found in yeast. As a special case of methylotrophs, various amines can be used as carbon sources in trimethylamine metabolism.

Formaldehyde assimilation, ribulose monophosphate pathway (module M00345, complete in this genome)
1. D-Ribulose 5-phosphate + Formaldehyde <=> D-arabino-Hex-3-ulose 6-phosphate (R05338, EC 4.1.2.43). Catalysed by 3-hexulose-6-phosphate synthase: hxlA (FOB90_09055).
2. D-arabino-Hex-3-ulose 6-phosphate <=> D-Fructose 6-phosphate (R05339, EC 5.3.1.27). Catalysed by 6-phospho-3-hexuloisomerase: hxlB (FOB90_09060).
3. D-Fructose 6-phosphate => D-Fructose 1,6-bisphosphate. ATP + D-Fructose 6-phosphate <=> ADP + D-Fructose 1,6-bisphosphate (R00756, EC 2.7.1.11). Catalysed by 6-phosphofructokinase 1: pfkA (FOB90_02405).
4. D-Fructose 1,6-bisphosphate <=> D-Glyceraldehyde 3-phosphate. D-Fructose 1,6-bisphosphate <=> Glycerone phosphate + D-Glyceraldehyde 3-phosphate (R01068, EC 4.1.2.13). Catalysed by fructose-bisphosphate aldolase, class I: FOB90_06405; fructose-bisphosphate aldolase, class II: FOB90_04280.

Further reactions
  Glycine => L-Serine. 5,10-Methylenetetrahydrofolate + Glycine + H2O <=> Tetrahydrofolate + L-Serine (R00945, EC 2.1.2.1). Catalysed by glycine hydroxymethyltransferase: FOB90_04220.
  2-Phospho-D-glycerate <=> Phosphoenolpyruvate. 2-Phospho-D-glycerate <=> Phosphoenolpyruvate + H2O (R00658, EC 4.2.1.11). Catalysed by enolase 1/2/3: FOB90_10155.
  Oxaloacetate => (S)-Malate. (S)-Malate + NAD+ <=> Oxaloacetate + NADH + H+ (R00342, EC 1.1.1.37). Catalysed by malate dehydrogenase: mdh (FOB90_09680).
  Acetate <=> Acetyl phosphate. ATP + Acetate <=> ADP + Acetyl phosphate (R00315, EC 2.7.2.1). Catalysed by acetate kinase: FOB90_02470.
  Acetyl phosphate <=> Acetyl-CoA. Acetyl-CoA + Orthophosphate <=> CoA + Acetyl phosphate (R00230, EC 2.3.1.8). Catalysed by phosphate acetyltransferase: pta (FOB90_09180).
  Acetate <=> Acetyl-CoA. ATP + Acetate + CoA <=> AMP + Diphosphate + Acetyl-CoA (R00235, EC 6.2.1.1). Catalysed by acetyl-CoA synthetase: acsA (FOB90_02585).
  (2R)-3-Sulfolactate => 3-Sulfopyruvate. (2R)-3-Sulfolactate + NAD+ <=> 3-Sulfopyruvate + NADH + H+ (R07136, EC 1.1.1.37). Catalysed by malate dehydrogenase: mdh.
  D-Fructose 1,6-bisphosphate => D-Fructose 6-phosphate. D-Fructose 1,6-bisphosphate + H2O <=> D-Fructose 6-phosphate + Orthophosphate (R00762, EC 3.1.3.11). Catalysed by fructose-1,6-bisphosphatase III: FOB90_05735.
  3-Phospho-D-glycerate => 3-Phosphonooxypyruvate. 3-Phospho-D-glycerate + NAD+ <=> 3-Phosphonooxypyruvate + NADH + H+ (R01513, EC 1.1.1.95). Catalysed by D-3-phosphoglycerate dehydrogenase / 2-oxoglutarate reductase: FOB90_02550.
  L-Serine => 5,10-Methylenetetrahydromethanopterin. L-Serine + 5,6,7,8-Tetrahydromethanopterin <=> 5,10-Methylenetetrahydromethanopterin + Glycine + H2O (R09099, EC 2.1.2.1). Catalysed by glycine hydroxymethyltransferase: FOB90_04220.
  2-Phospho-D-glycerate <=> 3-Phospho-D-glycerate (R01518, EC 5.4.2.11, 5.4.2.12). Catalysed by 2,3-bisphosphoglycerate-dependent phosphoglycerate mutase: FOB90_09105; 2,3-bisphosphoglycerate-independent phosphoglycerate mutase: FOB90_10150.
  Formate => CO2. Formate + NAD+ <=> H+ + CO2 + NADH (R00519, EC 1.17.1.9). Catalysed by formate dehydrogenase major subunit: FOB90_05070.

Modules complete in this genome
  Formaldehyde assimilation, ribulose monophosphate pathway (M00345)
